# Protein modification > hydroxylation > prolyl hydroxylase

Organism: Ostreococcus lucimarinus
Source: MapMan bin assignment (Mercator4 X4, Ensembl Plants 39)

Genes assigned to this bin (7):
- OSTLU_6080 (predicted protein)
- OSTLU_37102 (hypothetical protein)
- OSTLU_37480 (hypothetical protein)
- OSTLU_34558 (predicted protein)
- OSTLU_42939 (hypothetical protein)
- OSTLU_6831 (predicted protein)
- OSTLU_87339 (hypothetical protein)

Identifier: 18.3.1
Parent bin: Protein modification > hydroxylation
